Lipopolysaccharide Biosynthesis / Recycling in Arsenicibacter rosenii SM 1
Subsystem of EMBL GEMs Arsenicibacter rosenii SM 1, a genome-scale metabolic model of Arsenicibacter rosenii SM 1. It holds 50 reactions and 27 genes.
The model file names no subsystems; reactions are grouped by the subsystem or pathway that their identifiers have in BiGG, VMH, KEGG or MetaCyc, so a group may be only a fragment of its pathway.

reaction | equation | compartment | EC | gene rule | PMID
KDOPS: 3-deoxy -D-manno-octulosonic -acid 8-phosphate synthase | D-Arabinose 5-phosphate + H2O + Phosphoenolpyruvate → 3-Deoxy-D-manno-octulosonate 8-phosphate + Phosphate | cytosol | 2.5.1.55 | WP_071505328.1 | -
KDOPP: 3-deoxy-manno-octulosonate-8-phosphatase | H2O + 3-Deoxy-D-manno-octulosonate 8-phosphate → 3-Deoxy-D-manno-2-octulosonate + Phosphate | cytosol | 3.1.3.45 | WP_071505206.1 | -
KDOCT2: 3-deoxy-manno-octulosonate cytidylyltransferase | CTP + 3-Deoxy-D-manno-2-octulosonate → CMP-3-deoxy-D-manno-octulosonate + Diphosphate | cytosol | 2.7.7.38 | WP_071501309.1 | -
MOAT: 3-deoxy-D-manno-octulosonic acid transferase | CMP-3-deoxy-D-manno-octulosonate + 2,3,2'3'-Tetrakis(beta-hydroxymyristoyl)-D-glucosaminyl-1,6-beta-D-glucosamine 1,4'-bisphosphate → CMP + H+ + KDO-lipid IV(A) | cytosol | 2.4.99.12 | WP_071501947.1 | -
MOAT2: 3-deoxy-D-manno-octulosonic acid transferase | CMP-3-deoxy-D-manno-octulosonate + KDO-lipid IV(A) → CMP + H+ + KDO(2)-lipid IV(A) | cytosol | 2.4.99.13 | WP_071501947.1 | -
EDTXS1: Endotoxin Synthesis (lauroyl transferase) | Dodecanoyl-ACP (n-C12:0ACP) + KDO(2)-lipid IV(A) → Acyl carrier protein + KDO(2)-lipid IV(A) with laurate | cytosol | 2.3.1.241 | WP_071503083.1 | -
UAGAAT: UDP-N-acetylglucosamine acyltransferase | (R)-3-Hydroxytetradecanoyl-[acyl-carrier protein] + UDP-N-acetyl-D-glucosamine ⇌ Acyl carrier protein + UDP-3-O-(3-hydroxytetradecanoyl)-N-acetylglucosamine | cytosol | 2.3.1.129 | WP_071503449.1 | -
UAGAATN: UDP-2-N-acetylglucose-2,3-diamine acyltransferase | (R)-3-Hydroxytetradecanoyl-[acyl-carrier protein] + UDP-2-N-acetylglucose-2,3-diamine ⇌ Acyl carrier protein + H+ + UDP-3-N-(3-hydroxytetradecanoyl)-2-N-acetylglucosediamine | cytosol | - | WP_071503449.1 | -
UHGADAN: UDP-3-N-2-N-acetylglucosediamine deacetylase | H2O + UDP-3-N-(3-hydroxytetradecanoyl)-2-N-acetylglucosediamine → Acetate + UDP-3-N-(3-hydroxytetradecanoyl)-glucose-2,3-diamine | cytosol | - | - | -
U23GAATN: UDP-3-N-(3-hydroxymyristoyl)glucosediamine 2-N-acyltransferase | (R)-3-Hydroxytetradecanoyl-[acyl-carrier protein] + UDP-3-N-(3-hydroxytetradecanoyl)-glucose-2,3-diamine → Acyl carrier protein + H+ + UDP-2,3-bis(3-hydroxytetradecanoyl)glucosediamine | cytosol | - | WP_071503447.1 | -
LPADSSN: Lipid A disaccaride synthase (glucosediaminyl) | 2,3-Bis(3-hydroxytetradecanoyl)-beta-D-glucosediamine 1-phosphate + UDP-2,3-bis(3-hydroxytetradecanoyl)glucosediamine → H+ + UDP + Lipid A Disaccharide (glucosediaminyl) | cytosol | - | WP_071502683.1 | -
TDSKN: Tetraacyldisaccharide 4'kinase (glucosediaminyl) | ATP + Lipid A Disaccharide (glucosediaminyl) → ADP + H+ + 2,3,2'3'-Tetrakis(beta-hydroxymyristoyl)-D-glucosaminyl-1,6-beta-D-glucosediaminyl 1,4'-bisphosphate | cytosol | - | WP_083421781.1 | -
MOATN: 3-deoxy-D-manno-octulosonic acid transferase (glucosediaminyl) | CMP-3-deoxy-D-manno-octulosonate + 2,3,2'3'-Tetrakis(beta-hydroxymyristoyl)-D-glucosaminyl-1,6-beta-D-glucosediaminyl 1,4'-bisphosphate → CMP + H+ + KDO-lipid IV(A) (glucosediaminyl) | cytosol | - | WP_071501947.1 | -
MOAT2N: 3-deoxy-D-manno-octulosonic acid transferase (glucosediaminyl) | CMP-3-deoxy-D-manno-octulosonate + KDO-lipid IV(A) (glucosediaminyl) → CMP + H+ + KDO(2)-lipid IV(A) (glucosediaminyl) | cytosol | - | WP_071501947.1 | -
EDTXS1N: Endotoxin Synthesis (lauroyl transferase) (glucosediaminyl) | Dodecanoyl-ACP (n-C12:0ACP) + KDO(2)-lipid IV(A) (glucosediaminyl) → Acyl carrier protein + KDO(2)-lipid IV(A) with laurate (glucosediaminyl) | cytosol | - | WP_071503083.1 | -
EDTXS2N: Endotoxin Synthesis (myristoyl transferase) (glucosediaminyl) | Myristoyl-ACP (n-C14:0ACP) + KDO(2)-lipid IV(A) with laurate (glucosediaminyl) → Acyl carrier protein + KDO(2)-lipid (A) (glucosediaminyl) | cytosol | - | - | -
HEPT1N: Heptosyltransferase I (LPS core synthesis) (glucosediaminyl) | ADP-L-glycero-D-manno-heptose + KDO(2)-lipid (A) (glucosediaminyl) → ADP + H+ + Heptosyl-kdo2-lipidA (glucosediaminyl) | cytosol | - | WP_071504800.1 | -
HEPT2N: Heptosyltransferase II (LPS core synthesis) (glucosediaminyl) | ADP-L-glycero-D-manno-heptose + Heptosyl-kdo2-lipidA (glucosediaminyl) → ADP + H+ + Heptosyl-heptosyl-kdo2-lipidA (glucosediaminyl) | cytosol | - | - | -
GLCTR4N: Glucosyltransferase (LPS core synthesis) (glucosediamine) (glucosyl-(1->4Hep1)-heptosyl-(1->3)-heptosyl-(1->5)-kdo2-lipidA) | UDPglucose + Heptosyl-heptosyl-kdo2-lipidA (glucosediaminyl) → H+ + UDP + Glucosyl-heptosyl-heptosyl-kdo2-lipidA (glucosediamine) | cytosol | - | WP_083421799.1 | -
HEPT5N: Heptosyltransferase (LPS core synthesis) (glucosediamine) (heptosyl-(1->3Hep2)-glucosyl-(1->4Hep1)-heptosyl-(1->3)-heptosyl-(1->5)-kdo2-lipidA) | ADP-L-glycero-D-manno-heptose + Glucosyl-heptosyl-heptosyl-kdo2-lipidA (glucosediamine) → ADP + H+ + Heptosyl-glucosyl-heptosyl-heptosyl-kdo2-lipidA (glucosediamine) | cytosol | - | - | -
GM2LIPAabcpp: Geobacter metallireucens modelified lipid A transport via ABC system (periplasm) | ATP [cytosol] + H2O [cytosol] + Heptosyl-glucosyl-heptosyl-heptosyl-kdo2-lipidA (glucosediamine) [cytosol] → ADP [cytosol] + H+ [cytosol] + Phosphate [cytosol] + Heptosyl-glucosyl-heptosyl-heptosyl-kdo2-lipidA (glucosediamine) [periplasm] | several | - | WP_071501973.1 | -
LA4NTGM2pp: 4-amino-4-deoxy-L-arabinotransferase (LPS lipid A modification, periplasmic face of membrane)) | Undecaprenyl phosphate-4-amino-4-deoxy-L-arabinose + Heptosyl-glucosyl-heptosyl-heptosyl-kdo2-lipidA (glucosediamine) → Undecaprenyl phosphate + 4-Amino-4-deoxy-L-arabinose modified core oligosaccharide lipid A (G. metallireducens, variant 2) | periplasm | - | WP_071504409.1 | -
GM2LIPAabctex: G. metallireducens core lipid A transport via ABC system (periplasm to extracellular) | ATP [cytosol] + H2O [cytosol] + 4-Amino-4-deoxy-L-arabinose modified core oligosaccharide lipid A (G. metallireducens, variant 2) [periplasm] → ADP [cytosol] + H+ [cytosol] + Phosphate [cytosol] + 4-Amino-4-deoxy-L-arabinose modified core oligosaccharide lipid A (G. metallireducens, variant 2) [extracellular space] | several | - | - | -
UDCPPtppi: Undecaprenyl phosphate transport (cytoplasm to periplasm) | Undecaprenyl phosphate [periplasm] → Undecaprenyl phosphate [cytosol] | several | - | - | -
USHDN: UDP-N-2,N-3-di-(3-hydroxyacyl)glucosediamine pyrophosphatase | H2O + UDP-2,3-bis(3-hydroxytetradecanoyl)glucosediamine → 2 H+ + UMP + 2,3-Bis(3-hydroxytetradecanoyl)-beta-D-glucosediamine 1-phosphate | cytosol | - | WP_071501060.1 | -
UHGADA: UDP-3-O-acetylglucosamine deacetylase | H2O + UDP-3-O-(3-hydroxytetradecanoyl)-N-acetylglucosamine → Acetate + UDP-3-O-(3-hydroxytetradecanoyl)-D-glucosamine | cytosol | 3.5.1.108 | WP_071503448.1 | -
U23GAAT: UDP-3-O-(3-hydroxymyristoyl)glucosamine acyltransferase | (R)-3-Hydroxytetradecanoyl-[acyl-carrier protein] + UDP-3-O-(3-hydroxytetradecanoyl)-D-glucosamine → Acyl carrier protein + H+ + UDP-2,3-bis(3-hydroxytetradecanoyl)glucosamine | cytosol | 2.3.1.191 | WP_071503447.1 | -
LPADSS: Lipid A disaccaride synthase | 2,3-Bis(3-hydroxytetradecanoyl)-beta-D-glucosaminyl 1-phosphate + UDP-2,3-bis(3-hydroxytetradecanoyl)glucosamine → H+ + Lipid A Disaccharide + UDP | cytosol | 2.4.1.182 | WP_071502683.1 | -
TDSK: Tetraacyldisaccharide 4'kinase | ATP + Lipid A Disaccharide → ADP + H+ + 2,3,2'3'-Tetrakis(beta-hydroxymyristoyl)-D-glucosaminyl-1,6-beta-D-glucosamine 1,4'-bisphosphate | cytosol | 2.7.1.130 | WP_083421781.1 | -
USHD: UDP-sugar hydrolase | H2O + UDP-2,3-bis(3-hydroxytetradecanoyl)glucosamine → 2 H+ + 2,3-Bis(3-hydroxytetradecanoyl)-beta-D-glucosaminyl 1-phosphate + UMP | cytosol | 3.6.1.54 | WP_071501060.1 | -
EDTXS2: Endotoxin Synthesis (myristoyl transferase) | KDO(2)-lipid IV(A) with laurate + Myristoyl-ACP (n-C14:0ACP) → Acyl carrier protein + KDO(2)-lipid (A) | cytosol | 2.3.1.243 | - | -
HEPT1: Heptosyltransferase I (LPS core synthesis) | ADP-L-glycero-D-manno-heptose + KDO(2)-lipid (A) → ADP + H+ + Heptosyl-kdo2-lipidA | cytosol | 2.4 | WP_071504800.1 | -
HEPT2: Heptosyltransferase II (LPS core synthesis) | ADP-L-glycero-D-manno-heptose + Heptosyl-kdo2-lipidA → ADP + H+ + Heptosyl-heptosyl-kdo2-lipidA | cytosol | 2 | WP_071504800.1 | -
GLCTR4: Glucosyltransferase (LPS core synthesis) (glucosyl-(1->4Hep1)-heptosyl-(1->3)-heptosyl-(1->5)-kdo2-lipidA) | Heptosyl-heptosyl-kdo2-lipidA + UDPglucose → H+ + UDP + Glucosyl-heptosyl-heptosyl-kdo2-lipidA | cytosol | - | WP_083421799.1 | -
HEPT5: Heptosyltransferase (LPS core synthesis) (heptosyl-(1->3Hep2)-glucosyl-(1->4Hep1)-heptosyl-(1->3)-heptosyl-(1->5)-kdo2-lipidA) | ADP-L-glycero-D-manno-heptose + Glucosyl-heptosyl-heptosyl-kdo2-lipidA → ADP + H+ + Heptosyl-glucosyl-heptosyl-heptosyl-kdo2-lipidA | cytosol | - | - | -
GM1LIPAabcpp: Geobacter metallireucens modelified lipid A transport via ABC system (periplasm) | ATP [cytosol] + H2O [cytosol] + Heptosyl-glucosyl-heptosyl-heptosyl-kdo2-lipidA [cytosol] → ADP [cytosol] + H+ [cytosol] + Phosphate [cytosol] + Heptosyl-glucosyl-heptosyl-heptosyl-kdo2-lipidA [periplasm] | several | - | WP_071501973.1 | -
LA4NTGM1pp: 4-amino-4-deoxy-L-arabinotransferase (LPS lipid A modification, periplasmic face of membrane)) | Undecaprenyl phosphate-4-amino-4-deoxy-L-arabinose + Heptosyl-glucosyl-heptosyl-heptosyl-kdo2-lipidA → Undecaprenyl phosphate + 4-Amino-4-deoxy-L-arabinose modified core oligosaccharide lipid A (G. metallireducens, variant 1) | periplasm | - | WP_071504409.1 | -
GM1LIPAabctex: G. metallireducens core lipid A transport via ABC system (periplasm to extracellular) | ATP [cytosol] + H2O [cytosol] + 4-Amino-4-deoxy-L-arabinose modified core oligosaccharide lipid A (G. metallireducens, variant 1) [periplasm] → ADP [cytosol] + H+ [cytosol] + Phosphate [cytosol] + 4-Amino-4-deoxy-L-arabinose modified core oligosaccharide lipid A (G. metallireducens, variant 1) [extracellular space] | several | - | - | -
LIPAabcpp: Lipid A transport via ABC system (periplasm) | ATP [cytosol] + H2O [cytosol] + KDO(2)-lipid (A) [cytosol] → ADP [cytosol] + H+ [cytosol] + Phosphate [cytosol] + KDO(2)-lipid (A) [periplasm] | several | - | WP_071501973.1 or WP_071504976.1 | -
LIPAtex: Lipid A transport via vector (periplasm to extracellular) | KDO(2)-lipid (A) [periplasm] → KDO(2)-lipid (A) [extracellular space] | several | - | - | -
S7PI: Sedoheptulose 7-phosphate isomerase | Sedoheptulose 7-phosphate → D-Glycero-D-manno-heptose 7-phosphate | cytosol | 5.3.1.28 | WP_071502014.1 or WP_071505079.1 | -
GMHEPK: D-glycero-D-manno-heptose 7-phosphate kinase | ATP + D-Glycero-D-manno-heptose 7-phosphate → ADP + D-Glycero-D-manno-heptose 1,7-bisphosphate + H+ | cytosol | - | WP_071504423.1 | -
GMHEPPA: D-glycero-D-manno-heptose 1,7-bisphosphate phosphatase | D-Glycero-D-manno-heptose 1,7-bisphosphate + H2O → D-Glycero-D-manno-heptose 1-phosphate + Phosphate | cytosol | - | WP_071505929.1 or WP_071506627.1 | -
GMHEPAT: D-glycero-D-manno-hepose 1-phosphate adenyltransferase | ATP + D-Glycero-D-manno-heptose 1-phosphate + H+ → ADP-D-glycero-D-manno-heptose + Diphosphate | cytosol | 2.7.7.70 | WP_071504423.1 | -
AGMHE: ADP-D-glycero-D-manno-heptose epimerase | ADP-D-glycero-D-manno-heptose → ADP-L-glycero-D-manno-heptose | cytosol | 5.1.3.20 | WP_071502681.1 | -
UACGAMDH: UDP-N-acetylglucosamine 3-dehydrogenase, NAD-dependent | NAD+ + UDP-N-acetyl-D-glucosamine ⇌ H+ + NADH + UDP-2-acetamido-2-deoxy-alpha-D-ribo-hexopyranos-3-ulose | cytosol | - | WP_071502673.1 | -
UACGAMOAT: UDP-2-acetamido-2-deoxy-alpha-D-ribo-hexopyranos-3-ulose 3-aminotransferase | L-Glutamate + UDP-2-acetamido-2-deoxy-alpha-D-ribo-hexopyranos-3-ulose ⇌ 2-Oxoglutarate + UDP-2-N-acetylglucose-2,3-diamine | cytosol | - | WP_071503708.1 | -
UDPKAAT: UDP-4''-ketopentose:UDP-4-amino-4-deoxy-L-arabinose aminotransferase | L-Glutamate + UDP-4-keto-pyranose ⇌ 2-Oxoglutarate + Uridine 5''-diphospho-{beta}-4-deoxy-4-amino-L-arabinose | cytosol | 2.6.1.87 | WP_071501108.1 or WP_071502069.1 or WP_071505861.1 | -
UDPGDC: UDP-glucuronate C-4'' decarboxylase | NAD+ + UDP-D-glucuronate → CO2 + NADH + UDP-4-keto-pyranose | cytosol | 1.1.1.305 | - | -
ULA4Ntppi: Transport (cytoplasm to periplasm) | Undecaprenyl phosphate-4-amino-4-deoxy-L-arabinose [cytosol] → Undecaprenyl phosphate-4-amino-4-deoxy-L-arabinose [periplasm] | several | - | - | -

Genes: WP_071502681.1, WP_071503083.1, WP_083421799.1, WP_071501973.1, WP_071504423.1, WP_071505929.1, WP_071506627.1, WP_071504800.1, WP_071501309.1, WP_071505206.1, WP_071505328.1, WP_071504409.1, WP_071504976.1, WP_071502683.1, WP_071501947.1, WP_071502014.1, WP_071505079.1, WP_083421781.1, WP_071503447.1, WP_071502673.1, WP_071503708.1, WP_071503449.1, WP_071501108.1, WP_071502069.1, WP_071505861.1, WP_071503448.1, WP_071501060.1